Organism: Cicer arietinum
Source: PlantRegMap
Method: promoter motif matches that lie in conserved elements or pass the FunTFBS conservation filter

Targets with a functional binding site (FunTFBS) (35):
LOC101490910 LOC101491170 LOC101492261 LOC101492342 LOC101492353 LOC101492736 LOC101495228 LOC101495604 LOC101495773 LOC101497449 LOC101498068 LOC101500166 LOC101500267 LOC101500391 LOC101501167 LOC101502711 LOC101505419 LOC101505439 LOC101505491 LOC101506374 LOC101506489 LOC101507192 LOC101507857 LOC101508256 LOC101508467
LOC101510038 LOC101510621 LOC101512171 LOC101512957 LOC101513220 LOC101513578 LOC101515276 LOC105852282 LOC105852872 TRNAV-AAC

Targets with a motif in a conserved element (168):
LOC101496503 LOC105852773 LOC105852717 LOC101502394 LOC101491665 LOC105852627 LOC101509325 LOC101502169 LOC101512200 LOC101488748 LOC101491141 LOC101508247 LOC101510991 LOC101499019 LOC101509031 LOC101500449 LOC101500720 LOC101490714 LOC101502712 LOC101500401 LOC101496070 LOC101498780 LOC101500876 LOC101492201 LOC101498187
LOC101500786 LOC101499253 LOC101510911 LOC101509748 LOC101506798 LOC101498596 LOC101504786 LOC101496824 LOC101505993 LOC101509436 LOC101496133 LOC101507039 LOC101503642 LOC105852033 LOC101498167 LOC101498569 LOC101501015 LOC101500055 LOC101508203 LOC101515767 TRNAP-CGG LOC101502682 LOC101515000 LOC101494174 LOC101507823
LOC101503307 LOC101508614 LOC101515599 LOC101489698 LOC101506222 LOC101500157 LOC101489697 LOC101511369 LOC101497012 LOC101501849 LOC101509858 LOC101488390 LOC101504555 LOC101492839 LOC101497204 LOC101503503 LOC101506499 LOC101512402 LOC101508984 LOC101511672 LOC101504894 LOC105852511 LOC101508344 LOC105853019 LOC101514110
LOC101511430 LOC101498687 LOC101501992 LOC101509433 LOC101493431 LOC101499597 LOC105851572 LOC101515364 LOC101490403 LOC101489292 LOC101501741 LOC101515438 LOC105851563 LOC101498401 LOC101508438 LOC101507877 LOC101498235 LOC101507717 LOC101501898 LOC101491638 LOC105851477 LOC101504425 LOC101501702 LOC101496359 LOC101512075
LOC101490969 LOC101511648 LOC101496740 LOC101495925 LOC105852854 LOC101512052 LOC101499074 LOC101508509 LOC105851266 LOC101512458 LOC101497098 LOC101512394 LOC101489855 LOC101503796 LOC101493244 LOC101497091 LOC101499832 LOC101508514 LOC101501114 TRNAV-CAC LOC101502359 LOC101496151 LOC101508733 LOC101490654 LOC101498420
LOC101500609 LOC105852699 LOC101489328 LOC101495687 LOC101502224 LOC101496249 LOC101515200 LOC101508880 LOC101509112 LOC101504974 LOC101500860 LOC105852296 LOC101513775 LOC101497684 LOC105852586 LOC101494711 TRNAC-GCA LOC101514209 LOC101512608 LOC101503276 LOC101507578 LOC101497384 LOC101514007 LOC101502023 LOC101500012
LOC101513743 LOC101511925 LOC101504249 LOC101511905 LOC105852093 LOC101513850 LOC101505769 psbC LOC101495822 LOC101504629 LOC101507344 LOC101502112 LOC101488548 LOC101509172 LOC101493305 LOC101499198 LOC101488895 LOC101494343

Regulon: LOC101509226 targets
Product: GATA transcription factor 15-like
